Tyrosine, Tryptophan, and Phenylalanine Metabolism in Micrococcus lylae NBRC 15355
Subsystem of EMBL GEMs Micrococcus lylae NBRC 15355, a genome-scale metabolic model of Micrococcus lylae NBRC 15355. It holds 20 reactions and 19 genes.
The model file names no subsystems; reactions are grouped by the subsystem or pathway that their identifiers have in BiGG, VMH, KEGG or MetaCyc, so a group may be only a fragment of its pathway.

- D-Erythrose 4-phosphate + H2O + Phosphoenolpyruvate -> 2-Dehydro-3-deoxy-D-arabino-heptonate 7-phosphate + Phosphate in the cytosol. 3-deoxy-D-arabino-heptulosonate 7-phosphate synthetase (EC 2.5.1.54), encoded by WP_067188704.1.
- 2-Dehydro-3-deoxy-D-arabino-heptonate 7-phosphate -> 3-Dehydroquinate + Phosphate in the cytosol. 3-dehydroquinate synthase (EC 4.2.3.4), encoded by WP_082739643.1.
- 3-Dehydroquinate -> 3-Dehydroshikimate + H2O in the cytosol. 3-dehydroquinate dehydratase, irreversible (EC 4.2.1.10), encoded by WP_067190659.1.
- 3-Dehydroshikimate + H+ + NADPH <-> NADP+ + Shikimate in the cytosol. Shikimate dehydrogenase (EC 1.1.1.282), encoded by WP_067189461.1.
- ATP + Shikimate -> ADP + H+ + Shikimate 5-phosphate in the cytosol. Shikimate kinase (EC 2.7.1.71), encoded by WP_067189503.1.
- Phosphoenolpyruvate + Shikimate 5-phosphate <-> 5-O-(1-Carboxyvinyl)-3-phosphoshikimate + Phosphate in the cytosol. 3-phosphoshikimate 1-carboxyvinyltransferase (EC 2.5.1.19), encoded by WP_082739568.1.
- 5-O-(1-Carboxyvinyl)-3-phosphoshikimate -> Chorismate + Phosphate in the cytosol. Chorismate synthase (EC 4.2.3.5), encoded by WP_067189463.1.
- Chorismate + L-Glutamine -> Anthranilate + L-Glutamate + H+ + Pyruvate in the cytosol. Anthranilate synthase (EC 4.1.3.27), encoded by WP_067188977.1.
- Anthranilate + 5-Phospho-alpha-D-ribose 1-diphosphate -> Diphosphate + N-(5-Phospho-D-ribosyl)anthranilate in the cytosol. Anthranilate phosphoribosyltransferase (EC 2.4.2.18), encoded by WP_067190600.1.
- N-(5-Phospho-D-ribosyl)anthranilate -> 1-(2-Carboxyphenylamino)-1-deoxy-D-ribulose 5-phosphate in the cytosol. Phosphoribosylanthranilate isomerase (irreversible) (EC 5.3.1.24), encoded by WP_067189909.1.
- 1-(2-Carboxyphenylamino)-1-deoxy-D-ribulose 5-phosphate + H+ -> C'-(3-Indolyl)-glycerol 3-phosphate + CO2 + H2O in the cytosol. Indole-3-glycerol-phosphate synthase (EC 4.1.1.48), encoded by WP_067188905.1.
- C'-(3-Indolyl)-glycerol 3-phosphate + L-Serine -> Glyceraldehyde 3-phosphate + H2O + L-Tryptophan in the cytosol. Tryptophan synthase (indoleglycerol phosphate) (EC 4.2.1.20), encoded by WP_067188981.1 and WP_082739539.1.
- C'-(3-Indolyl)-glycerol 3-phosphate -> Glyceraldehyde 3-phosphate + Indole in the cytosol. Tryptophan synthase (indoleglycerol phosphate) (EC 4.2.1.20), encoded by WP_067188981.1 and WP_082739539.1.
- Indole + L-Serine -> H2O + L-Tryptophan in the cytosol. Tryptophan synthase (indole) (EC 4.2.1.20), encoded by WP_082739998.1 or (WP_067188981.1 and WP_082739539.1).
- 2-Oxoglutarate + L-Phenylalanine <-> L-Glutamate + Phenylpyruvate in the cytosol. Phenylalanine transaminase (EC 2.6.1.9), encoded by WP_067188477.1 or WP_067189006.1.
- 2-Oxoglutarate + L-Tyrosine <-> 3-(4-Hydroxyphenyl)pyruvate + L-Glutamate in the cytosol. Tyrosine transaminase (EC 2.6.1.1, 2.6.1.5, 2.6.1.57), encoded by WP_067188477.1 or WP_067189006.1.
- CoA + Phenylpyruvate + Ferredoxin (oxidized form 4:2) <-> CO2 + H+ + Phenylacetyl-CoA + Ferredoxin (reduced form 4:2) in the cytosol. Indolepyruvate ferredoxin oxidoreductase (phenylpyvurate), no gene assigned.
- Chorismate -> Prephenate in the cytosol. Chorismate mutase (EC 5.4.99.5), encoded by WP_067191273.1.
- NAD+ + Prephenate -> 3-(4-Hydroxyphenyl)pyruvate + CO2 + NADH in the cytosol. Prephenate dehydrogenase (EC 1.3.1.12), encoded by WP_067191128.1 or WP_067191273.1.
- H+ + Prephenate -> CO2 + H2O + Phenylpyruvate in the cytosol. Prephenate dehydratase (EC 4.2.1.91), encoded by WP_067191717.1.

Genes: WP_067190600.1, WP_067188977.1, WP_067191273.1, WP_067189463.1, WP_067188704.1, WP_082739643.1, WP_067190659.1, WP_067188905.1, WP_067188477.1, WP_067189006.1, WP_067191128.1, WP_067191717.1, WP_067189909.1, WP_082739568.1, WP_067189461.1, WP_067189503.1, WP_067188981.1, WP_082739539.1, WP_082739998.1